photosynthesis light reactions

Organism: Brachypodium distachyon
Source: BrachyCyc Gramene table (computationally predicted pathway/genome database)

Identifier: PWY-101
Pathway class: Electron Transfer Chains; Photosynthesis
Expected taxonomic range: Cyanobacteriota; Dictyochophyceae; Glaucocystophyceae; Chlorarachniophyceae; Raphidophyceae; Eustigmatophyceae; Dinophyceae; Chromerida; Bacillariophyta; Cryptophyta; Haptophyceae; Xanthophyceae; Chlorophyta; Euglenozoa; Rhodophyta; Phaeophyceae; Chrysophyceae; Bacteria; Viridiplantae
Evidence in the reference record: experimental

Summary (from the reference record of this pathway):
Photosynthesis is composed of two processes, the light reactions and the dark reactions. The light reactions take place in the two photosystems - photosystem I and photosystem II, where light energy is harvested and is used to power the transfer of electrons from water, via a series of electron donors and acceptors, to the final acceptor NADP+, which is reduced to NADPH. The NADPH generated by the light reactions is used for sugar synthesis in the dark reactions. The light reactions also generate a proton motive force across the thylakoid membrane, and the proton gradient is used to synthesize ATP. There are two general chemical reactions involved in the light reactions: water oxidation in photosystem II, and NADP reduction in photosystem I. Both of the photosystems are large multiprotein complexes contained within the thylakoid membranes of all types of plants, algae and cyanobacteria, and both photosystems capture the light by means of large antennae systems, consisting of chlorophylls and carotenoids. Photosystem II (PSII) utilizes solar energy for splitting water molecules, and transfers the electrons obtained from the water molecule via an electron transfer chain that ends with a plastoquinone. The excitation of the photosystem II reaction center (RC) via light absorption by chlorophylls in the antenna drives the transfer of a very high potential electron from the cluster of four chlorophylls bound to the D1- and D2-proteins (known as P680) to a pheophytin acceptor, resulting in a P680* radical. The radical transfers the electron to a firmly bound a plastoquinone (PQ) called QA, which transfers it to a second, not firmly bound PQ, called QB. When QB is fully reduced and protonated to PLASTOQUINOL-1 (PQH2) form, it diffuses from the QB-binding site into the lipid matrix of the membrane (for more information see photosystem II). The path between the two photosystems is not direct. The QB plastoquinone first transfers the electrons to a third complex, the plastoquinol--plastocyanin reductase (better known as the cytochrome b6f complex monomer), where the electrons are transferred to the protein plastocyanin. Finally plastocyanin travels to photosystem I, and delivers the electrons to one of its components, P700, which is located on the inside of the thylakoids (the lumen). photosystem I (PS I) catalyzes the light driven electron transfer from plastocyanin to a ferredoxin, which is on the stromal side of the membrane. As in photosystem II, photosystem I performs both light capturing and electron transfer. The light capturing is performed by the large antenna system that consists of 90 antenna chlorophylls and 22 carotenoids. The electron transport chain consists of six chlorophylls, two phylloquinones and three [4Fe-4S] iron-sulfur clusters. The electron transfer chain of PS I starts with P700, a heterodimer of a chlorophyll a and a chlorophyll a' (the C13 epimer of chlorophyll a). As in photosystem II, a high energy electron is removed from P700 after excitation by light, and that electron is transferred through the system. The role of the electron delivered from photosystem II by plastocyanin is to re-reduce P700. From P700 the electron is transferred stepwise to A (a chlorophyll a molecule), A0 (another chlorophyll a molecule), A1 (a phylloquinone molecule) and then through three 4Fe4S clusters, named FX, FA and FB. From the terminal 4Fe4S cluster, FB, the electron is transferred to the 2Fe2S cluster of a ferredoxin, which leaves photosystem I and transfers the electron to the ferredoxin-NADP oxidoreductase (EC 1.18.1.2), where NADP+ is finally reduced to NADPH. Under conditions of iron limitation, a flavodoxin may replace the ferredoxin [PMID 15977059]. Cyanobacterial PS I can exist in both trimeric and monomeric forms. The trimeric form has been shown to be the prominent oligomeric state at low light intensity. The monomeric unit of PSI from Synechococcus elongatus consists of 12 protein subunits, to which 127 cofactors are non-covalently bound. Some components of photosystem I and photosystem II in plants are different from those in photosynthetic microbes.

Steps:
1. hν [cytosol] + 2 plastoquinone + 4 H+ [out] + 2 H2O [in] => 2 plastoquinol + 4 H+ [in] + dioxygen [in] (EC 1.10.3.9; PSII-RXN)
   enzyme: photosystem II, encoded by BRADI2G20380, BRADI2G51480, BRADI1G05759, BRADI3G03945, BRADI1G78082, BRADI5G06936, BRADI1G05735, BRADI1G39215, BRADI4G19720, BRADI5G23866, BRADI5G09696, BRADI1G05740, BRADI3G27345, BRADI1G65955, BRADI1G78076, BRADI2G36785
2. a plastoquinol + 2 oxidized plastocyanin [in] + 2 H+ [out] => a plastoquinone + 4 H+ [in] + 2 reduced plastocyanin [in] (EC 7.1.1.6; PLASTOQUINOL--PLASTOCYANIN-REDUCTASE-RXN)
   no enzyme is linked to this step in the database
3. hν [cytosol] + a reduced plastocyanin [in] + an oxidized ferredoxin [iron-sulfur] cluster [out] => an oxidized plastocyanin [in] + a reduced ferredoxin [iron-sulfur] cluster [out] (EC 1.97.1.12; RXN-15479)
   no enzyme is linked to this step in the database
4. NADP+ [out] + H+ [out] + 2 reduced ferredoxin [iron-sulfur] cluster [out] <=> 2 oxidized ferredoxin [iron-sulfur] cluster [out] + NADPH [out] (EC 1.18.1.2; 1.18.1.2-RXN)
   enzyme: ferredoxin-NADP+ reductase activity, encoded by BRADI1G52020, BRADI3G00660, BRADI1G06540

Genes (19): BRADI2G20380, BRADI2G51480, BRADI1G05759, BRADI3G03945, BRADI1G78082, BRADI5G06936, BRADI1G05735, BRADI1G39215, BRADI4G19720, BRADI5G23866, BRADI5G09696, BRADI1G05740, BRADI3G27345, BRADI1G65955, BRADI1G78076, BRADI2G36785, BRADI1G52020, BRADI3G00660, BRADI1G06540
